Two-component system - Herpetosiphon aurantiacus
KEGG pathway hau02020
Organism: Herpetosiphon aurantiacus (Prokaryotes > Bacteria > Chloroflexota > Herpetosiphon)
Derived from the reference map by orthology, which does not show that the pathway is active here.
Class: Environmental Information Processing > Signal transduction

[Interactions and regulation (reference wiring, genes placed by orthology)]
* Orthophosphate is linked to Haur_0448 [phoR] group (Haur_0448 [phoR], Haur_0803 [phoR], Haur_4530 [phoR], Haur_4649 [phoR]) (relation type not given).
* Haur_0448 [phoR] group activates Haur_0447 [phoB1]/Haur_4113 [phoB1] by phosphorylation.
* Haur_0447 [phoB1]/Haur_4113 [phoB1] induces expression of Haur_4057 [phoD].
* Haur_2306 [regX3] induces expression of Haur_3997 [pstS]/Haur_4906 [pstS].
* Haur_0711 [degS]/Haur_4910 [degS] activates Haur_1563 [degU]/Haur_4039 [degU] by phosphorylation.
* Potassium cation activates Haur_2273 [kdpD]/Haur_2535 [kdpD]/Haur_4767 [kdpD].
* Haur_2273 [kdpD]/Haur_2535 [kdpD]/Haur_4767 [kdpD] activates Haur_2262 [kdpE]/Haur_2274 [kdpE]/Haur_2343 [kdpE] by phosphorylation.
* Haur_2262 [kdpE]/Haur_2274 [kdpE]/Haur_2343 [kdpE] induces expression of Haur_2275 [kdpA], Haur_2276 [kdpB] and Haur_2278 [kdpC].
* Haur_1104 [liaR]/Haur_4341 [liaR] induces expression of Haur_1104 [liaR]/Haur_4341 [liaR].
* Haur_4852 [vicK] activates Haur_0726 [vicR] by phosphorylation.
* Haur_4156 [resD] induces expression of Haur_4285 [COX15].
* Haur_4036 [mtrA] induces expression of Haur_0001 [dnaA].
* Acetoacetate is linked to Haur_2367 [atoS] (relation type not given).
* Haur_2367 [atoS] activates Haur_0838 [atoC]/Haur_2366 [atoC] by phosphorylation.
* Haur_0838 [atoC]/Haur_2366 [atoC] induces expression of Haur_0522 [ACAT]/Haur_3870 [ACAT].
* The complex of Haur_0725 [cheA] + Haur_0722 [cheW] activates Haur_4221 [cheY] and Haur_0727 [cheB] by phosphorylation.
* Oxygen is linked to Haur_0819 [fixL] (relation type not given).
* Haur_2122 [yesM] activates Haur_2123 [yesN] by phosphorylation.

[Genes]
* Haur_0448: histidine kinase [K07636; EC 2.7.13.3]
* Haur_0803: PAS/PAC sensor signal transduction histidine kinase [K07636; EC 2.7.13.3]
* Haur_4530: multi-sensor signal transduction histidine kinase [K07636; EC 2.7.13.3]
* Haur_4649: GAF sensor signal transduction histidine kinase [K07636; EC 2.7.13.3]
* Haur_0447: two component transcriptional regulator, winged helix family [K07658]
* Haur_4113: response regulator receiver protein [K07658]
* Haur_4057: Phosphodiesterase/alkaline phosphatase D-like [K01113; EC 3.1.3.1]
* Haur_2306: two component transcriptional regulator, winged helix family [K07776]
* Haur_3997: phosphate binding protein [K02040]
* Haur_4906: phosphate binding protein [K02040]
* Haur_4090: peptidase S1 and S6 chymotrypsin/Hap [K04771; EC 3.4.21.107]
* Haur_2273: osmosensitive K+ channel signal transduction histidine kinase [K07646; EC 2.7.13.3]
* Haur_2535: UspA domain protein [K07646; EC 2.7.13.3]
* Haur_4767: integral membrane sensor signal transduction histidine kinase [K07646; EC 2.7.13.3]
* Haur_2262: two component transcriptional regulator, winged helix family [K07667]
* Haur_2274: two component transcriptional regulator, winged helix family [K07667]
* Haur_2343: two component transcriptional regulator, winged helix family [K07667]
* Haur_2275: potassium-transporting ATPase, A subunit [K01546]
* Haur_2276: K+-transporting ATPase, B subunit [K01547; EC 7.2.2.6]
* Haur_2278: potassium-transporting ATPase, C subunit [K01548]
* Haur_4156: two component transcriptional regulator, winged helix family [K07775]
* Haur_4285: cytochrome oxidase assembly [K02259; EC 1.17.99.9]
* Haur_4852: multi-sensor signal transduction histidine kinase [K07652; EC 2.7.13.3]
* Haur_0726: response regulator receiver protein [K07668]
* Haur_4036: two component transcriptional regulator, winged helix family [K07670]
* Haur_0001: chromosomal replication initiator protein DnaA [K02313]
* Haur_2679: Endonuclease/exonuclease/phosphatase [K18353]
* Haur_3554: Endonuclease/exonuclease/phosphatase [K18353]
* Haur_3189: Citrate (pro-3S)-lyase [K01644; EC 4.1.3.34]
* Haur_5070: putative signal transduction histidine kinase [K07680; EC 2.7.13.3]
* Haur_0711: histidine kinase [K07777; EC 2.7.13.3]
* Haur_4910: histidine kinase [K07777; EC 2.7.13.3]
* Haur_1563: two component transcriptional regulator, LuxR family [K07692]
* Haur_4039: two component transcriptional regulator, LuxR family [K07692]
* Haur_1104: two component transcriptional regulator, LuxR family [K11618]
* Haur_4341: two component transcriptional regulator, LuxR family [K11618]
* Haur_4612: response regulator receiver protein [K02282]
* Haur_2507: type II secretion system protein E [K02283; EC 7.4.2.8]
* Haur_4613: type II secretion system protein E [K02283; EC 7.4.2.8]
* Haur_4614: type II secretion system protein [K12510]
* Haur_4615: type II secretion system protein [K12511]
* Haur_1141: glutamine synthetase catalytic region [K01915; EC 6.3.1.2]
* Haur_4032: glutamine synthetase, type I [K01915; EC 6.3.1.2]
* Haur_2367: integral membrane sensor signal transduction histidine kinase [K07710; EC 2.7.13.3]
* Haur_0838: two component, sigma54 specific, transcriptional regulator, Fis family [K07714]
* Haur_2366: two component, sigma54 specific, transcriptional regulator, Fis family [K07714]
* Haur_0522: acetyl-CoA acetyltransferase [K00626; EC 2.3.1.9]
* Haur_3870: acetyl-CoA acetyltransferase-like protein [K00626; EC 2.3.1.9]
* Haur_0125: RNA polymerase, sigma 54 subunit, RpoN [K03092]
* Haur_4656: multi-sensor signal transduction histidine kinase [K11383; EC 2.7.13.3]
* Haur_0728: MCP methyltransferase, CheR-type with Tpr repeats [K00575; EC 2.1.1.80]
* Haur_0722: CheW protein [K03408]
* Haur_0725: CheA signal transduction histidine kinase [K03407; EC 2.7.13.3]
* Haur_4221: response regulator receiver protein [K03413]
* Haur_0727: response regulator receiver modulated CheB methylesterase [K03412; EC 3.1.1.61, 3.5.1.44]
* Haur_0604: response regulator receiver protein [K11443]
* Haur_1097: response regulator receiver protein [K11443]
* Haur_1215: response regulator receiver protein [K11443]
* Haur_1219: response regulator receiver protein [K11443]
* Haur_1609: response regulator receiver protein [K11443]
* Haur_1710: response regulator receiver protein [K11443]
* Haur_2144: response regulator receiver protein [K11443]
* Haur_2148: response regulator receiver protein [K11443]
* Haur_4403: response regulator receiver protein [K11443]
* Haur_5197: response regulator receiver protein [K11443]
* Haur_0819: signal transduction histidine kinase, nitrogen specific, NtrB [K14986; EC 2.7.13.3]
* Haur_0049: transcriptional regulator, Crp/Fnr family [K10914]
* Haur_0306: cyclic nucleotide-binding protein [K10914]
* Haur_1297: transcriptional regulator, Crp/Fnr family [K10914]
* Haur_2122: histidine kinase internal region [K07718; EC 2.7.13.3]
* Haur_2123: two component transcriptional regulator, AraC family [K07720]
* Haur_2243: cytochrome bd ubiquinol oxidase subunit I [K00425; EC 7.1.1.7]
* Haur_3759: cytochrome bd ubiquinol oxidase subunit I [K00425; EC 7.1.1.7]
* Haur_2244: cytochrome bd ubiquinol oxidase subunit II [K00426; EC 7.1.1.7]
* Haur_3758: cytochrome d ubiquinol oxidase, subunit II [K00426; EC 7.1.1.7]
* Haur_4584: protein tyrosine phosphatase [K25307; EC 3.1.3.48]
* Haur_2603: UDP-N-acetylglucosamine 2-epimerase [K01791; EC 5.1.3.14]
* Haur_0296: glycoside hydrolase family 9 [K01179; EC 3.2.1.4]
* Haur_0888: glycoside hydrolase family 5 [K01179; EC 3.2.1.4]
* Haur_1418: Cellulose 1,4-beta-cellobiosidase [K01179; EC 3.2.1.4]
* Haur_1902: glycoside hydrolase family 5 [K01179; EC 3.2.1.4]
* Haur_2178: coagulation factor 5/8 type domain protein [K01179; EC 3.2.1.4]
* Haur_2646: glycoside hydrolase family 9 [K01179; EC 3.2.1.4]
* Haur_2820: glycoside hydrolase family 5 [K01179; EC 3.2.1.4]
* Haur_2136: glycoside hydrolase family 6 [K19668; EC 3.2.1.91]
